Organism: Daucus carota
Source: PlantRegMap (part 2 of 2)
Method: promoter scan with the factor's binding motif, no further support

Genes with the motif in their promoter, continued:
DCAR_004053, DCAR_001231, DCAR_001946, DCAR_020432, DCAR_009186, DCAR_014845, DCAR_018365, DCAR_023611, DCAR_017752, DCAR_018625, DCAR_024317, DCAR_004005, DCAR_026375, DCAR_019843, DCAR_007169, DCAR_010301, DCAR_020279, DCAR_026620, DCAR_001745, DCAR_014396, DCAR_008002, DCAR_007868, DCAR_013911, DCAR_016324, DCAR_002557,
DCAR_024577, DCAR_009876, DCAR_013445, DCAR_016832, DCAR_031954, DCAR_020165, DCAR_001486, DCAR_018465, DCAR_031192, DCAR_029367, DCAR_007056, DCAR_028361, DCAR_010068, DCAR_014056, DCAR_030911, DCAR_007040, DCAR_022370, DCAR_002789, DCAR_021664, DCAR_012791, DCAR_003449, DCAR_008833, DCAR_019740, DCAR_006330, DCAR_005408,
DCAR_030801, DCAR_029838, DCAR_031604, DCAR_027719, DCAR_019998, DCAR_005535, DCAR_031590, DCAR_017729, DCAR_012955, DCAR_019757, DCAR_011650, DCAR_005993, DCAR_025525, DCAR_016855, DCAR_024465, DCAR_025477, DCAR_014533, DCAR_007140, DCAR_003969, DCAR_025075, DCAR_016577, DCAR_009756, DCAR_008563, DCAR_032392, DCAR_001794,
DCAR_000944, DCAR_006290, DCAR_016981, DCAR_019662, DCAR_020177, DCAR_005997, DCAR_024663, DCAR_029583, DCAR_004745, DCAR_006424, DCAR_009460, DCAR_004565, DCAR_026883, DCAR_021270, DCAR_030040, DCAR_012256, DCAR_009356, DCAR_029917, DCAR_031875, DCAR_015388, DCAR_014169, DCAR_005477, DCAR_021751, DCAR_030236, DCAR_018503,
DCAR_010095, DCAR_002017, DCAR_011592, DCAR_013789, DCAR_005776, DCAR_012788, DCAR_025032, DCAR_005607, DCAR_002973, DCAR_021435, DCAR_028873, DCAR_018767, DCAR_002497, DCAR_029102, DCAR_010499, DCAR_023245, DCAR_017880, DCAR_019317, DCAR_016433, DCAR_013863, DCAR_007016, DCAR_016651, DCAR_030070, DCAR_031912, DCAR_020075,
DCAR_020503, DCAR_006416, DCAR_028107, DCAR_012941, DCAR_024282, DCAR_010580, DCAR_010778, DCAR_022092, DCAR_019903, DCAR_018286, DCAR_019707, DCAR_016169, DCAR_030558, DCAR_013082, DCAR_002069, DCAR_017992, DCAR_029415, DCAR_025639, DCAR_014497, DCAR_021938, DCAR_000947, DCAR_015120, DCAR_031153, DCAR_028222, DCAR_008449,
DCAR_027353, DCAR_011646, DCAR_030065, DCAR_006032, DCAR_002945, DCAR_009328, DCAR_007615, DCAR_024730, DCAR_017095, DCAR_023795, DCAR_021662, DCAR_025790, DCAR_018304, DCAR_007519, DCAR_012730, DCAR_030134, DCAR_022480, DCAR_007907, DCAR_029953, DCAR_025255, DCAR_021641, DCAR_030156, DCAR_006168, DCAR_028504, DCAR_011793,
DCAR_030744, DCAR_013763, DCAR_009529, DCAR_005631, DCAR_010872, DCAR_010977, DCAR_019434, DCAR_011588, DCAR_013558, DCAR_028704, DCAR_026226, DCAR_014835, DCAR_021583, DCAR_014910, DCAR_007329, DCAR_027941, DCAR_017769, DCAR_014944, DCAR_030002, DCAR_023017, DCAR_008241, DCAR_031519, DCAR_019528, DCAR_013114, DCAR_022586,
DCAR_006117, DCAR_024856, DCAR_011511, DCAR_008015, DCAR_026537, DCAR_008783, DCAR_028089, DCAR_001720, DCAR_005165, DCAR_011295, DCAR_023173, DCAR_026988, DCAR_021193, DCAR_025873, DCAR_024912, DCAR_001449, DCAR_026291, DCAR_025740, DCAR_012724, DCAR_023821, DCAR_001150, DCAR_005815, DCAR_018500, DCAR_021388, DCAR_032220,
DCAR_006883, DCAR_008395, DCAR_026999, DCAR_020633, DCAR_002850, DCAR_008516, DCAR_013713, DCAR_001018, DCAR_022138, DCAR_008683, DCAR_028662, DCAR_009656, DCAR_029289, DCAR_025218, DCAR_031249, DCAR_016698, DCAR_027798, DCAR_009401, DCAR_011162, DCAR_019779, DCAR_001102, DCAR_010828, DCAR_013705, DCAR_010679, DCAR_008596,
DCAR_019844, DCAR_017382, DCAR_013076, DCAR_032425, DCAR_012528, DCAR_006041, DCAR_020072, DCAR_012802, DCAR_024659, DCAR_015087, DCAR_010427, DCAR_008768, DCAR_015542, DCAR_002257, DCAR_008194, DCAR_003771, DCAR_022499, DCAR_002598, DCAR_002690, DCAR_023192, DCAR_016283, DCAR_029026, DCAR_021958, DCAR_009705, DCAR_006575,
DCAR_022368, DCAR_019036, DCAR_015750, DCAR_025315, DCAR_012688, DCAR_021639, DCAR_007849, DCAR_012282, DCAR_007951, DCAR_016973, DCAR_012922, DCAR_028937, DCAR_019717, DCAR_010088, DCAR_013450, DCAR_016705, DCAR_022602, DCAR_007338, DCAR_007600, DCAR_008495, DCAR_007483, DCAR_017718, DCAR_030158, DCAR_021530, DCAR_027080,
DCAR_001604, DCAR_014322, DCAR_025288, DCAR_028576, DCAR_022682, DCAR_031077, DCAR_012611, DCAR_008560, DCAR_017121, DCAR_001982, DCAR_019604, DCAR_029170, DCAR_015472, DCAR_025093, DCAR_007561, DCAR_026440, DCAR_002029, DCAR_015870, DCAR_006061, DCAR_024421, DCAR_025564, DCAR_016245, DCAR_014478, DCAR_011915, DCAR_026387,
DCAR_021520, DCAR_004601, DCAR_004676, DCAR_011636, DCAR_003758, DCAR_028530, DCAR_028911, DCAR_030589, DCAR_005275, DCAR_004112, DCAR_013854, DCAR_013290, DCAR_001487, DCAR_030121, DCAR_012934, DCAR_029921, DCAR_001368, DCAR_012071, DCAR_028308, DCAR_022211, DCAR_027602, DCAR_016853, DCAR_030763, DCAR_027165, DCAR_030705,
DCAR_010401, DCAR_009737, DCAR_009658, DCAR_014777, DCAR_026506, DCAR_007652, DCAR_004989, DCAR_016988, DCAR_013274, DCAR_012939, DCAR_027604, DCAR_027454, DCAR_017697, DCAR_000669, DCAR_029052, DCAR_017285, DCAR_022794, DCAR_021680, DCAR_022831, DCAR_027928, DCAR_008321, DCAR_001584, DCAR_001509, DCAR_002736, DCAR_004728,
DCAR_007850, DCAR_001559, DCAR_000729, DCAR_022798, DCAR_007704, DCAR_015562, DCAR_018805, DCAR_024885, DCAR_024629, DCAR_010053, DCAR_021762, DCAR_021592, DCAR_006138, DCAR_008014, DCAR_013843, DCAR_026258, DCAR_007093, DCAR_009594, DCAR_030485, DCAR_002476, DCAR_003628, DCAR_017304, DCAR_020471, DCAR_010429, DCAR_019778,
DCAR_018815, DCAR_024761, DCAR_016736, DCAR_009016, DCAR_015673, DCAR_010416, DCAR_019493, DCAR_009070, DCAR_026452, DCAR_009757, DCAR_012496, DCAR_029460, DCAR_031388, DCAR_000699, DCAR_021326, DCAR_009942, DCAR_000747, DCAR_020114, DCAR_018940, DCAR_031252, DCAR_003271, DCAR_021729, DCAR_019765, DCAR_011898, DCAR_011790,
DCAR_023596, DCAR_003918, DCAR_023439, DCAR_001472, DCAR_001070, DCAR_027054, DCAR_005831, DCAR_004463, DCAR_025260, DCAR_028068, DCAR_022939, DCAR_002539, DCAR_005362, DCAR_021518, DCAR_019364, DCAR_017204, DCAR_015215, DCAR_032062, DCAR_032289, DCAR_011045, DCAR_013168, DCAR_010765, DCAR_006178, DCAR_002846, DCAR_020726,
DCAR_021094, DCAR_023575, DCAR_009410, DCAR_000312, DCAR_021128, DCAR_029807, DCAR_006958, DCAR_009009, DCAR_018136, DCAR_011101, DCAR_020812, DCAR_006296, DCAR_023576, DCAR_004069, DCAR_012666, DCAR_015610, DCAR_000656, DCAR_013604, DCAR_029119, DCAR_017711, DCAR_009602, DCAR_020899, DCAR_001789, DCAR_002569, DCAR_001144,
DCAR_028272, DCAR_018601, DCAR_014012, DCAR_007283, DCAR_022209, DCAR_012926, DCAR_024949, DCAR_023180, DCAR_021264, DCAR_018944, DCAR_013408, DCAR_024549, DCAR_025200, DCAR_007353, DCAR_024762, DCAR_007259, DCAR_027262, DCAR_032183, DCAR_012566, DCAR_005966, DCAR_005411, DCAR_013967, DCAR_000727, DCAR_010545, DCAR_023114,
DCAR_025560, DCAR_027874, DCAR_017058, DCAR_010454, DCAR_004490, DCAR_006811, DCAR_001853, DCAR_004039, DCAR_028698, DCAR_011109, DCAR_026698, DCAR_016301, DCAR_031798, DCAR_024710, DCAR_030758, DCAR_018327, DCAR_004296, DCAR_026059, DCAR_009179, DCAR_013658, DCAR_013704, DCAR_026748, DCAR_005023, DCAR_005710, DCAR_019830,
DCAR_021063, DCAR_010492, DCAR_019590, DCAR_007282, DCAR_006145, DCAR_013872, DCAR_016768, DCAR_025695, DCAR_004794, DCAR_005989, DCAR_015258, DCAR_019964, DCAR_022333, DCAR_016157, DCAR_017166, DCAR_007627, DCAR_026444, DCAR_024152, DCAR_020883, DCAR_013088, DCAR_017885, DCAR_003175, DCAR_019753, DCAR_016455, DCAR_011044,
DCAR_007883, DCAR_023079, DCAR_010290, DCAR_004829, DCAR_027354, DCAR_019802, DCAR_017614, DCAR_027091, DCAR_012756, DCAR_030510, DCAR_020590, DCAR_024719, DCAR_022468, DCAR_011450, DCAR_019968, DCAR_016878, DCAR_005389, DCAR_008493, DCAR_007262, DCAR_028448, DCAR_009950, DCAR_031245, DCAR_019448, DCAR_003688, DCAR_014371,
DCAR_029230, DCAR_027523, DCAR_027180, DCAR_028898, DCAR_024444, DCAR_005629, DCAR_002434, DCAR_029098, DCAR_012354, DCAR_019066, DCAR_024759, DCAR_016911, DCAR_032133, DCAR_002706, DCAR_018380, DCAR_021894, DCAR_023551, DCAR_011156, DCAR_009057, DCAR_000611, DCAR_016211, DCAR_030888, DCAR_010734, DCAR_006144, DCAR_023947,
DCAR_030521, DCAR_007791, DCAR_017946, DCAR_023680, DCAR_021859, DCAR_010951, DCAR_022690, DCAR_025138, DCAR_029433, DCAR_002452, DCAR_002231, DCAR_020869, DCAR_006909, DCAR_004032, DCAR_028415, DCAR_002698, DCAR_024007, DCAR_022703, DCAR_029894, DCAR_014785, DCAR_014523, DCAR_011886, DCAR_011326, DCAR_002593, DCAR_023632,
DCAR_031478, DCAR_025300, DCAR_010024, DCAR_021286, DCAR_025139, DCAR_008866, DCAR_027550, DCAR_017331, DCAR_030371, DCAR_006788, DCAR_022914, DCAR_032060, DCAR_004694, DCAR_009904, DCAR_014905, DCAR_020990, DCAR_007267, DCAR_008251, DCAR_007662, DCAR_014792, DCAR_007803, DCAR_005948, DCAR_001388, DCAR_014906, DCAR_001864,
DCAR_013437, DCAR_032040, DCAR_016509, DCAR_023985, DCAR_031877, DCAR_029784, DCAR_000728, DCAR_028621, DCAR_008049, DCAR_031879, DCAR_030961, DCAR_006889, DCAR_030504, DCAR_020125, DCAR_018923, DCAR_015484, DCAR_021561, DCAR_007943, DCAR_028446, DCAR_014433, DCAR_017510, DCAR_027284, DCAR_012280, DCAR_026145, DCAR_000646,
DCAR_004290, DCAR_008566, DCAR_028219, DCAR_023962, DCAR_013404, DCAR_013356, DCAR_008469, DCAR_028954, DCAR_006123, DCAR_023939, DCAR_026405, DCAR_029469, DCAR_015913, DCAR_016845, DCAR_028012, DCAR_010528, DCAR_011949, DCAR_017203, DCAR_032477, DCAR_000680, DCAR_026427, DCAR_010326, DCAR_012391, DCAR_015138, DCAR_024427,
DCAR_024471, DCAR_011818, DCAR_022709, DCAR_005852, DCAR_013724, DCAR_006640, DCAR_013048, DCAR_014932, DCAR_002016, DCAR_004797, DCAR_027185, DCAR_019681, DCAR_025348, DCAR_031749, DCAR_031452, DCAR_011868, DCAR_003171, DCAR_005283, DCAR_022439, DCAR_020719, DCAR_017147, DCAR_027920, DCAR_024673, DCAR_031154, DCAR_020903,
DCAR_019323, DCAR_013394, DCAR_002108, DCAR_003435, DCAR_017824, DCAR_003346, DCAR_014519, DCAR_012170, DCAR_016051, DCAR_007653, DCAR_000546, DCAR_025441, DCAR_027859, DCAR_027515, DCAR_000927, DCAR_028758, DCAR_006062, DCAR_009840, DCAR_002688, DCAR_021818, DCAR_010665, DCAR_005493, DCAR_017419, DCAR_019685, DCAR_029481,
DCAR_011260, DCAR_011620, DCAR_031179, DCAR_024558, DCAR_010175, DCAR_000720, DCAR_001294, DCAR_001479, DCAR_029396, DCAR_024045, DCAR_001276, DCAR_011558, DCAR_014500, DCAR_006133, DCAR_023154, DCAR_016977, DCAR_007633, DCAR_026752, DCAR_014271, DCAR_016311, DCAR_031301, DCAR_017392, DCAR_020168, DCAR_029446, DCAR_020864,
DCAR_006790, DCAR_006554, DCAR_031659, DCAR_006171, DCAR_026418, DCAR_019687, DCAR_019445, DCAR_014210, DCAR_016669, DCAR_011423, DCAR_017810, DCAR_022510, DCAR_005635, DCAR_026031, DCAR_002224, DCAR_001021, DCAR_031218, DCAR_017098, DCAR_024165, DCAR_003108, DCAR_023628, DCAR_009854, DCAR_002241, DCAR_016150, DCAR_024823,
DCAR_026525, DCAR_026161, DCAR_025520, DCAR_024362, DCAR_007727, DCAR_013852, DCAR_030667, DCAR_002724, DCAR_003610, DCAR_016798, DCAR_020339, DCAR_009698, DCAR_006140, DCAR_029705, DCAR_019192, DCAR_008418, DCAR_007036, DCAR_006615, DCAR_014300, DCAR_016858, DCAR_013395, DCAR_021252, DCAR_015603, DCAR_010969, DCAR_013006,
DCAR_004669, DCAR_010452, DCAR_021990, DCAR_022351, DCAR_031823, DCAR_014528, DCAR_013553, DCAR_008820, DCAR_001601, DCAR_009412, DCAR_009991, DCAR_002848, DCAR_025665, DCAR_027314, DCAR_025869, DCAR_018338, DCAR_019679, DCAR_016325, DCAR_009873, DCAR_028794, DCAR_030183, DCAR_012556, DCAR_008494, DCAR_026967, DCAR_017224,
DCAR_014472, DCAR_007812, DCAR_002610, DCAR_001678, DCAR_005915, DCAR_025752, DCAR_024413, DCAR_004489, DCAR_012210, DCAR_006030, DCAR_032239, DCAR_030006, DCAR_008244, DCAR_017365, DCAR_022200, DCAR_001682, DCAR_022609, DCAR_014651, DCAR_011581, DCAR_013910, DCAR_029247, DCAR_022198, DCAR_029248, DCAR_007788, DCAR_029523,
DCAR_021819, DCAR_002970, DCAR_029732, DCAR_016993, DCAR_016113, DCAR_024844, DCAR_019793, DCAR_020795, DCAR_017845, DCAR_019489, DCAR_031381, DCAR_007861, DCAR_022904, DCAR_016118, DCAR_030825, DCAR_001058, DCAR_006785, DCAR_020023, DCAR_022372, DCAR_018443, DCAR_014380, DCAR_024480, DCAR_010493, DCAR_003804, DCAR_013412,
DCAR_021111, DCAR_006807, DCAR_016818, DCAR_016229, DCAR_017933, DCAR_020877, DCAR_011625, DCAR_005131, DCAR_022343, DCAR_025645, DCAR_023071, DCAR_016464, DCAR_025858, DCAR_025535, DCAR_005816, DCAR_013800, DCAR_023463, DCAR_019525, DCAR_028695, DCAR_019677, DCAR_017249, DCAR_016901, DCAR_030697, DCAR_024610, DCAR_017396,
DCAR_031734, DCAR_019376, DCAR_011812, DCAR_024077, DCAR_003396, DCAR_030079, DCAR_008406, DCAR_008898, DCAR_023989, DCAR_013895, DCAR_001823, DCAR_007586, DCAR_003245, DCAR_006633, DCAR_026460, DCAR_015184, DCAR_026421, DCAR_001434, DCAR_007741, DCAR_006001, DCAR_019334, DCAR_010016, DCAR_020744, DCAR_005374, DCAR_002729,
DCAR_012050, DCAR_025799, DCAR_000735, DCAR_022710, DCAR_021361, DCAR_016516, DCAR_004737, DCAR_008328, DCAR_002878, DCAR_002396, DCAR_018390, DCAR_002647, DCAR_022903, DCAR_008891, DCAR_021779, DCAR_031005, DCAR_008828, DCAR_000662, DCAR_023305, DCAR_008904, DCAR_022240, DCAR_030786, DCAR_006316, DCAR_017264, DCAR_018008,
DCAR_020167, DCAR_014375, DCAR_002153, DCAR_010922, DCAR_016628, DCAR_011052, DCAR_027247, DCAR_022928, DCAR_029893, DCAR_022213, DCAR_017974, DCAR_001917, DCAR_000701, DCAR_015479, DCAR_010340, DCAR_028903, DCAR_006010, DCAR_014080, DCAR_003546, DCAR_029358, DCAR_022446, DCAR_026579, DCAR_010367, DCAR_031175, DCAR_024834,
DCAR_028262, DCAR_023008, DCAR_028539, DCAR_031456, DCAR_026679, DCAR_026902, DCAR_018200, DCAR_003530, DCAR_027927, DCAR_002130, DCAR_026336, DCAR_021771, DCAR_022012, DCAR_018294, DCAR_028710, DCAR_019776, DCAR_014381, DCAR_022598, DCAR_030415, DCAR_002974, DCAR_018302, DCAR_030365, DCAR_002309, DCAR_005332, DCAR_017706,
DCAR_001599, DCAR_021121, DCAR_025466, DCAR_014233, DCAR_032319, DCAR_008659, DCAR_025462, DCAR_007335, DCAR_022840, DCAR_005163, DCAR_009872, DCAR_016124, DCAR_001033, DCAR_013162, DCAR_003427, DCAR_009238, DCAR_011747, DCAR_007644, DCAR_013802, DCAR_004738, DCAR_015098, DCAR_026904, DCAR_005531, DCAR_018426, DCAR_017181,
DCAR_002693, DCAR_002707, DCAR_029891, DCAR_003587, DCAR_022443, DCAR_021233, DCAR_022807, DCAR_018893, DCAR_005810, DCAR_007813, DCAR_028368, DCAR_025238, DCAR_004911, DCAR_016838, DCAR_013747, DCAR_008222, DCAR_006763, DCAR_006916, DCAR_010206, DCAR_000295, DCAR_018813, DCAR_022852, DCAR_025299, DCAR_007331, DCAR_014917,
DCAR_001677, DCAR_010107, DCAR_024416, DCAR_007513, DCAR_029140, DCAR_011102, DCAR_011081, DCAR_024584, DCAR_022952, DCAR_011374, DCAR_022938, DCAR_012830, DCAR_018750, DCAR_019481, DCAR_032224, DCAR_009569, DCAR_000744, DCAR_019173, DCAR_016987, DCAR_013207, DCAR_010415, DCAR_012624, DCAR_001097, DCAR_028655, DCAR_008234,
DCAR_010934, DCAR_022424, DCAR_006751, DCAR_011870, DCAR_008774, DCAR_011872, DCAR_002005, DCAR_008187, DCAR_028992, DCAR_022689, DCAR_005883, DCAR_007774, DCAR_009146, DCAR_014128, DCAR_028762, DCAR_011675, DCAR_023708, DCAR_007257, DCAR_025859, DCAR_023456, DCAR_002118, DCAR_013289, DCAR_016933, DCAR_003547, DCAR_006439,
DCAR_030039, DCAR_026976, DCAR_014522, DCAR_006677, DCAR_000642, DCAR_002940, DCAR_003916, DCAR_013903, DCAR_022139, DCAR_016801, DCAR_027762, DCAR_006524, DCAR_015180, DCAR_002112, DCAR_029157, DCAR_018043, DCAR_019466, DCAR_013439, DCAR_018370, DCAR_028323, DCAR_008788, DCAR_001131, DCAR_020595, DCAR_010027, DCAR_014876,
DCAR_022232, DCAR_005164, DCAR_008050, DCAR_032096, DCAR_007720, DCAR_027590, DCAR_014052, DCAR_026495, DCAR_024614, DCAR_006999, DCAR_021204, DCAR_023927, DCAR_005128, DCAR_018738, DCAR_019378, DCAR_023150, DCAR_027618, DCAR_028602, DCAR_019767, DCAR_025006, DCAR_000078, DCAR_005030, DCAR_010445, DCAR_005161, DCAR_023686,
DCAR_016887, DCAR_018332, DCAR_008962, DCAR_018590, DCAR_022004, DCAR_024126, DCAR_016020, DCAR_004795, DCAR_019159, DCAR_031818, DCAR_021970, DCAR_011926, DCAR_030529, DCAR_013192, DCAR_027531, DCAR_020686, DCAR_012789, DCAR_014982, DCAR_021994, DCAR_011988, DCAR_006426, DCAR_028574, DCAR_011261, DCAR_015826, DCAR_008351,
DCAR_025779, DCAR_000953, DCAR_002272, DCAR_020276, DCAR_012222, DCAR_006027, DCAR_007654, DCAR_005124, DCAR_009204, DCAR_000689, DCAR_026414, DCAR_026516, DCAR_022944, DCAR_021683, DCAR_016510, DCAR_009561, DCAR_015551, DCAR_011167, DCAR_017345, DCAR_026365, DCAR_008845, DCAR_029471, DCAR_032378, DCAR_001543, DCAR_011348,
DCAR_005562, DCAR_002868, DCAR_016743, DCAR_000640, DCAR_011329, DCAR_011159, DCAR_016354, DCAR_025274, DCAR_008001, DCAR_030895, DCAR_021243, DCAR_026429, DCAR_025474, DCAR_002179, DCAR_031785, DCAR_014873, DCAR_008312, DCAR_012006, DCAR_026964, DCAR_009843, DCAR_002350, DCAR_009588, DCAR_006314, DCAR_025365, DCAR_003274,
DCAR_028187, DCAR_004381, DCAR_003990, DCAR_005154, DCAR_031445, DCAR_006950, DCAR_020619, DCAR_028010, DCAR_029386, DCAR_028054, DCAR_007766, DCAR_003925, DCAR_003846, DCAR_008393, DCAR_003414, DCAR_010000, DCAR_019892, DCAR_020650, DCAR_016910, DCAR_004206, DCAR_020081, DCAR_030029, DCAR_002481, DCAR_014070, DCAR_003862,
DCAR_029727, DCAR_011402, DCAR_024846, DCAR_001777, DCAR_002303, DCAR_008770, DCAR_014677, DCAR_025856, DCAR_005422, DCAR_031698, DCAR_000476, DCAR_014101, DCAR_025710, DCAR_013172, DCAR_021442, DCAR_025781, DCAR_025112, DCAR_018873, DCAR_029572, DCAR_009283, DCAR_016753, DCAR_023547, DCAR_013523, DCAR_011821, DCAR_028148,
DCAR_014006, DCAR_018600, DCAR_001359, DCAR_027870, DCAR_010506, DCAR_018420, DCAR_024456, DCAR_031570, DCAR_014117, DCAR_006024, DCAR_024289, DCAR_025770, DCAR_028618, DCAR_011035, DCAR_000979, DCAR_027620, DCAR_029366, DCAR_025819, DCAR_017822, DCAR_013722, DCAR_005223, DCAR_003008, DCAR_013962, DCAR_025515, DCAR_002178,
DCAR_017680, DCAR_004727, DCAR_020437, DCAR_031494, DCAR_010583, DCAR_009343, DCAR_001580, DCAR_025228, DCAR_018507, DCAR_024742, DCAR_001992, DCAR_027699, DCAR_012862, DCAR_020548, DCAR_005597, DCAR_017904, DCAR_014575, DCAR_026041, DCAR_017438, DCAR_005095, DCAR_027260, DCAR_023447, DCAR_027987, DCAR_004316, DCAR_008292,
DCAR_009986, DCAR_000815, DCAR_012464, DCAR_023506, DCAR_021993, DCAR_000836, DCAR_006596, DCAR_021268, DCAR_009552, DCAR_019157, DCAR_004127, DCAR_030484, DCAR_005799, DCAR_013065, DCAR_010321, DCAR_007041, DCAR_000567, DCAR_012286, DCAR_008183, DCAR_007413, DCAR_015996, DCAR_009301, DCAR_014074, DCAR_013190, DCAR_020390,
DCAR_012860, DCAR_029203, DCAR_004087, DCAR_021258, DCAR_013467, DCAR_006469, DCAR_023738, DCAR_008918, DCAR_021424, DCAR_008811, DCAR_013278, DCAR_010689, DCAR_012793, DCAR_017900, DCAR_007830, DCAR_020481, DCAR_024579, DCAR_012711, DCAR_021506, DCAR_011879, DCAR_026770, DCAR_003086, DCAR_005075, DCAR_025832, DCAR_024469,
DCAR_019000, DCAR_018118, DCAR_009753, DCAR_022143, DCAR_007452, DCAR_008903, DCAR_027340, DCAR_021599, DCAR_026595, DCAR_006395, DCAR_018770, DCAR_002041, DCAR_026485, DCAR_028631, DCAR_004747, DCAR_023329, DCAR_006151, DCAR_030548, DCAR_026633, DCAR_028785, DCAR_003861, DCAR_023269, DCAR_004283, DCAR_007520, DCAR_026877,
DCAR_030710, DCAR_021245, DCAR_005346, DCAR_021164, DCAR_013249, DCAR_018385, DCAR_028192, DCAR_029987, DCAR_003528, DCAR_005595, DCAR_008051, DCAR_008781, DCAR_007960, DCAR_014176, DCAR_028484, DCAR_002594, DCAR_014662, DCAR_006793, DCAR_003863, DCAR_005174, DCAR_023275, DCAR_002739, DCAR_006253, DCAR_015260, DCAR_016130,
DCAR_030239, DCAR_020281, DCAR_028718, DCAR_003681, DCAR_012919, DCAR_029965, DCAR_015623, DCAR_021135, DCAR_025401, DCAR_023618, DCAR_027866, DCAR_026886, DCAR_027999, DCAR_025091, DCAR_012432, DCAR_013979, DCAR_025092, DCAR_030309, DCAR_022203, DCAR_005606, DCAR_026603, DCAR_011593, DCAR_024021, DCAR_007565, DCAR_006185,
DCAR_014342, DCAR_006447, DCAR_009066, DCAR_022693, DCAR_029983, DCAR_031137, DCAR_009874, DCAR_005985, DCAR_010289, DCAR_015293, DCAR_013029, DCAR_023945, DCAR_025501, DCAR_024226, DCAR_014788, DCAR_021231, DCAR_017922, DCAR_021774, DCAR_024038, DCAR_019913, DCAR_030201, DCAR_026568, DCAR_006014, DCAR_002838, DCAR_031253,
DCAR_012529, DCAR_018977, DCAR_010871, DCAR_022115, DCAR_003592, DCAR_032186, DCAR_022628, DCAR_027412, DCAR_015018, DCAR_014744, DCAR_004118, DCAR_022722, DCAR_019044, DCAR_015208, DCAR_029743, DCAR_008157, DCAR_031229, DCAR_025504, DCAR_030120, DCAR_018628, DCAR_016495, DCAR_004445, DCAR_022201, DCAR_013576, DCAR_010520,
DCAR_019423, DCAR_030164, DCAR_003383, DCAR_000779, DCAR_010578, DCAR_010002, DCAR_022622, DCAR_032394, DCAR_024542, DCAR_025890, DCAR_010200, DCAR_009812, DCAR_014596, DCAR_025958, DCAR_027428, DCAR_005972, DCAR_006215, DCAR_018544, DCAR_011843, DCAR_027686, DCAR_022059, DCAR_006212, DCAR_019171, DCAR_009664, DCAR_011813,
DCAR_018096, DCAR_003476, DCAR_011478, DCAR_006681, DCAR_007284, DCAR_022003, DCAR_007277, DCAR_012673, DCAR_022196, DCAR_023487, DCAR_031924, DCAR_028371, DCAR_027295, DCAR_006456, DCAR_008392, DCAR_020207, DCAR_008663, DCAR_026344, DCAR_020171, DCAR_021776, DCAR_002836, DCAR_009033, DCAR_031351, DCAR_027986, DCAR_021834,
DCAR_018125, DCAR_030187, DCAR_024895, DCAR_013885, DCAR_021625, DCAR_027092, DCAR_014756, DCAR_025849, DCAR_031328, DCAR_002293, DCAR_014435, DCAR_002633, DCAR_013373, DCAR_028348, DCAR_030739, DCAR_013883, DCAR_006683, DCAR_014517, DCAR_012975, DCAR_002833, DCAR_025831, DCAR_014898, DCAR_000362, DCAR_008193, DCAR_011190,
DCAR_017610, DCAR_029489, DCAR_027633, DCAR_018971, DCAR_028353, DCAR_028440, DCAR_011353, DCAR_005397, DCAR_016716, DCAR_018753, DCAR_005322, DCAR_019925, DCAR_006949, DCAR_022960, DCAR_012473, DCAR_018016, DCAR_011069, DCAR_014092, DCAR_007495, DCAR_009784, DCAR_006547, DCAR_026236, DCAR_002709, DCAR_005237, DCAR_028014,
DCAR_011001, DCAR_020115, DCAR_014462, DCAR_012360, DCAR_015229, DCAR_005538, DCAR_030816, DCAR_002455, DCAR_016458, DCAR_019292, DCAR_003632, DCAR_026443, DCAR_001048, DCAR_029810, DCAR_023485, DCAR_010217, DCAR_011437, DCAR_027974, DCAR_002447, DCAR_021613, DCAR_009065, DCAR_002827, DCAR_018980, DCAR_018336, DCAR_025046,
DCAR_022270, DCAR_023052, DCAR_020236, DCAR_001041, DCAR_017839, DCAR_007095, DCAR_002728, DCAR_011063, DCAR_004990, DCAR_008557, DCAR_030082, DCAR_026163, DCAR_015011, DCAR_026454, DCAR_013897, DCAR_016960, DCAR_023660, DCAR_011515, DCAR_010300, DCAR_010378, DCAR_004090, DCAR_018839

Regulon: DCAR_014458 targets
